Organism: Gynuella sunshinyii YC6258. Proteins placed by automatic annotation (unreviewed entries).

Member: galactokinase (EC 2.7.1.6). Genes: galK (YC6258_04341, A0A0C5VSQ8)
  alpha-D-galactose + ATP = alpha-D-galactose 1-phosphate + ADP + H(+) [RHEA:13553]
Member: UDP-glucose--hexose-1-phosphate uridylyltransferase (EC 2.7.7.12). Genes: YC6258_04340 (A0A0C5VNX4)
  alpha-D-galactose 1-phosphate + UDP-alpha-D-glucose = alpha-D-glucose 1-phosphate + UDP-alpha-D-galactose [RHEA:13989]
Member: UDP-glucose 4-epimerase (EC 5.1.3.2). Genes: YC6258_00411 (A0A0C5VE19)
  UDP-alpha-D-glucose = UDP-alpha-D-galactose [RHEA:22168]

Pathway: galactose metabolism (carbohydrate metabolism) in Gynuella sunshinyii YC6258.
